Galactose metabolism - Veillonella orientalis
KEGG pathway vor00052
Organism: Veillonella orientalis (Prokaryotes > Bacteria > other Bacillota > Veillonella)
Derived from the reference map by orthology, which does not show that the pathway is active here.
Class: Metabolism > Carbohydrate metabolism

UDP-Galf biosynthesis, UDP-Glc => UDP-Galf (module M01004, complete in this genome):
1) UDP-glucose <=> UDP-alpha-D-galactose (R00291, EC 5.1.3.2). Catalysed by UDP-glucose 4-epimerase: GalE (VEIS_11640), VEIS_11670.
2) UDP-alpha-D-galactose <=> UDP-alpha-D-galactofuranose (R00505, EC 5.4.99.9). Catalysed by UDP-galactopyranose mutase: VEIS_00280.

Further reactions:
* D-Tagatose 6-phosphate <=> D-Tagatose 1,6-bisphosphate. D-Tagatose 6-phosphate + ATP <=> D-Tagatose 1,6-bisphosphate + ADP (R03236, EC 2.7.1.11). Catalysed by 6-phosphofructokinase 1: pfkA (VEIS_08250).
* D-Tagatose 6-phosphate <=> D-Tagatose 1,6-bisphosphate. CTP + D-Tagatose 6-phosphate <=> CDP + D-Tagatose 1,6-bisphosphate (R03237, EC 2.7.1.11). Catalysed by 6-phosphofructokinase 1: pfkA.
* D-Tagatose 6-phosphate <=> D-Tagatose 1,6-bisphosphate. UTP + D-Tagatose 6-phosphate <=> UDP + D-Tagatose 1,6-bisphosphate (R03238, EC 2.7.1.11). Catalysed by 6-phosphofructokinase 1: pfkA.
* D-Tagatose 6-phosphate <=> D-Tagatose 1,6-bisphosphate. ITP + D-Tagatose 6-phosphate <=> IDP + D-Tagatose 1,6-bisphosphate (R03239, EC 2.7.1.11). Catalysed by 6-phosphofructokinase 1: pfkA.
* D-Glucose 1-phosphate <=> UDP-glucose. UTP + D-Glucose 1-phosphate <=> Diphosphate + UDP-glucose (R00289, EC 2.7.7.9). Catalysed by UTP--glucose-1-phosphate uridylyltransferase: gtaB (VEIS_11750).
* D-Glucose 1-phosphate <=> alpha-D-Glucose 6-phosphate (R00959, EC 5.4.2.2). Catalysed by phosphoglucomutase: pgm (VEIS_15290).

Modules complete in this genome:
* UDP-Galf biosynthesis, UDP-Glc => UDP-Galf (M01004)
